Integrin signaling - Anoplopoma fimbria (sablefish)
KEGG pathway afb04518
Organism: Anoplopoma fimbria (sablefish) (Eukaryotes > Animals > Fishes > other Teleostei)
Derived from the reference map by orthology, which does not show that the pathway is active here.

## Interactions and regulation (reference wiring, genes placed by orthology)
Key: -> activation, -| inhibition, => induced expression, =| repressed expression, --- binding, -+- dissociation, ..> indirect effect, -/- lost interaction, ... state change.
lamc3 group (lamc3, lamb4, lama2, lama1, lama5, lama4, lamb1a, lamb1b, lamb2, lamb2l, lamb3, lamc1, lamc2, 129113837 [LAMA3_5]) -> the complex of itgb1a/129111555 [ITGB1] + itga3b/129098512 [ITGA3]/129101192 [ITGA3]
vcam1b -> the complex of itga9 + itgb1a/129111555 [ITGB1]
fn1a/fn1b -> the complex of itgb1a/129111555 [ITGB1] + itga5/129105437 [ITGA5]
fn1a/fn1b -> the complex of itgav + itgb1a/129111555 [ITGB1]
col1a1b group (col1a1b, col1a2, col1a1a, col2a1a, col2a1b, col4a5, col4a2, col4a1, col6a1, col6a4a, col6a2, col9a1a, col9a2, col9a3, 129089317 [COL4A], 129093753 [COL4A], 129111650 [COL4A], 129116159 [COL4A], 129104207 [COL6A], 129104304 [COL6A], 129109276 [COL6A], 129109415 [COL6A], 129092367 [COL9A], 129097751 [COL9A]) -> the complex of itgb1a/129111555 [ITGB1] + itga1
lamc3 group -> the complex of itgb1a/129111555 [ITGB1] + itga1
col1a1b group -> the complex of 129101066 [ITGA2] + itgb1a/129111555 [ITGB1]
lamc3 group -> the complex of 129101066 [ITGA2] + itgb1a/129111555 [ITGB1]
chad -> the complex of 129101066 [ITGA2] + itgb1a/129111555 [ITGB1]
reln -> the complex of itgb1a/129111555 [ITGB1] + itga3b/129098512 [ITGA3]/129101192 [ITGA3]
thbs2a group (thbs2a, comp, thbs4a, thbs4b, thbs3a, thbs1b, 129091841 [THBS2S], 129103143 [THBS1]) -> the complex of itgb1a/129111555 [ITGB1] + itga3b/129098512 [ITGA3]/129101192 [ITGA3]
lamc3 group -> the complex of itgb1a/129111555 [ITGB1] + itga6a/itga6b
tnr -> the complex of itga9 + itgb1a/129111555 [ITGB1]
vcam1b -> the complex of itgb1a/129111555 [ITGB1] + itga4
129095872 [C3]/129116349 [C3]/129116350 [C3] -> the complex of 129091023 [ITGAM] + itgb2
fga/fgb/fgg -> the complex of 129091023 [ITGAM] + itgb2
fn1a/fn1b -> the complex of itga8 + itgb1a/129111555 [ITGB1]
vtna/vtnb -> the complex of itga8 + itgb1a/129111555 [ITGB1]
tnr -> the complex of itga8 + itgb1a/129111555 [ITGB1]
fbn1 -> the complex of itgb1a/129111555 [ITGB1] + itga5/129105437 [ITGA5]
thbs2a group -> the complex of itgb1a/129111555 [ITGB1] + itga5/129105437 [ITGA5]
vtna/vtnb -> the complex of itgav + itgb1a/129111555 [ITGB1]
vtna/vtnb -> the complex of itgav + itgb3b/129098443 [ITGB3]
fn1a/fn1b -> the complex of itgav + itgb3b/129098443 [ITGB3]
vwf -> the complex of itgav + itgb3b/129098443 [ITGB3]
col1a1b group -> the complex of itga10 + itgb1a/129111555 [ITGB1]
col1a1b group -> the complex of itga11b/129103203 [ITGA11] + itgb1a/129111555 [ITGB1]
lamc3 group -> the complex of itgb1a/129111555 [ITGB1] + itga7
lamc3 group -> the complex of itga6a/itga6b + itgb4
fn1a/fn1b -> itga4
fn1a/fn1b -> the complex of itgb1a/129111555 [ITGB1] + itga4
thbs2a group -> the complex of itgb1a/129111555 [ITGB1] + itga4
vcam1b -> itga4
129095872 [C3]/129116349 [C3]/129116350 [C3] -> itgb2
fga/fgb/fgg -> itgb2
vcam1b -> itgb2
fga/fgb/fgg -> itgb2
the complex of npnta + frem2b group (frem2b, frem1a, frem2a, frem1b) + fras1 -> the complex of itga8 + itgb1a/129111555 [ITGB1]
fn1a/fn1b -> itgb3b/129098443 [ITGB3]
vwf -> itgb3b/129098443 [ITGB3]
thbs2a group -> itgb3b/129098443 [ITGB3]
fga/fgb/fgg -> itgb3b/129098443 [ITGB3]
thbs2a group -> the complex of itgav + itgb3b/129098443 [ITGB3]
vtna/vtnb -> the complex of itgav + itgb5
fga/fgb/fgg -> the complex of itgav + itgb3b/129098443 [ITGB3]
tgfb1a -> the complex of itgav + itgb5
fn1a/fn1b -> itgb2
vtna/vtnb -> itgb3b/129098443 [ITGB3]
fn1a/fn1b -> the complex of itgb6 + itgav
tnr -> the complex of itgb6 + itgav
fn1a/fn1b -> the complex of itgb8 + itgav
tgfb1a -> the complex of itgb6 + itgav
tgfb1a -> the complex of itgb8 + itgav
chad group (lamc3, chad, col1a1b, col1a2, col1a1a, col2a1a, col2a1b, col4a5, col4a2, col4a1, col6a1, col6a4a, col6a2, col9a1a, col9a2, col9a3, thbs2a, comp, thbs4a, thbs4b, thbs3a, frem2b, frem1a, frem2a, frem1b, fbn1, fga, fgb, fgg, lamb4, fn1a, fn1b, npnta, lama2, lama1, tnr, lama5, lama4, lamb1a, lamb1b, lamb2, lamb2l, lamb3, lamc1, lamc2, reln, tgfb1a, thbs1b, vcam1b, vtna, vtnb, vwf, fras1, 129089317 [COL4A], 129093753 [COL4A], 129111650 [COL4A], 129116159 [COL4A], 129104207 [COL6A], 129104304 [COL6A], 129109276 [COL6A], 129109415 [COL6A], 129092367 [COL9A], 129097751 [COL9A], 129091841 [THBS2S], 129113837 [LAMA3_5], 129103143 [THBS1], 129095872 [C3], 129116349 [C3], 129116350 [C3], 129092024 [CDH1], 129107906 [CDH1]) -> the complex of itgb1a group (itgb1a, itgb2, itgb3b, itgb4, itgb5, itgb6, itgb8, 129111555 [ITGB1], 129098443 [ITGB3]) + itga11b group (itga11b, itga6a, itga6b, itga1, itga3b, itga4, itga5, itga7, itga9, zmp:0000001082, itgav, itga10, itga8, 129103203 [ITGA11], 129101066 [ITGA2], 129098512 [ITGA3], 129101192 [ITGA3], 129105437 [ITGA5], 129091023 [ITGAM])
the complex of itgb1a group + itga11b group -> flna/flnba; tln2a/tln1/tln2b; 129091047 [VCL]/129092286 [VCL]; actn4/actn1; fermt2/fermt1/fermt3b; the complex of parvb/parvaa/parvg + ilk/129089284 [ILK]; ptk2aa/129109785 [PTK2]; src/129105318 [SRC]
129091047 [VCL]/129092286 [VCL] -> actb1 group (actb1, actb2, 129100639 [ACTB_G1], 129100647 [ACTB_G1])
tln2a/tln1/tln2b -> actb1 group
flna/flnba -> actb1 group
the complex of parvb/parvaa/parvg + ilk/129089284 [ILK] -> actb1 group; arhgef6
arhgef6 -> rac2 group (rac2, rac3b, 129090904 [RAC1], 129099081 [RAC1]); cdc42 group (cdc42, cdc42l, 129096930 [CDC42], 129100362 [CDC42])
cdc42 group -> actb1 group (indirect effect)
rac2 group -> actb1 group (indirect effect)
actn4/actn1 -> actb1 group
src/129105318 [SRC] -> pik3r3b group (pik3r3b, pik3r1, pik3r2, pik3cb, pik3cd, 129094609 [PIK3R1_2_3], 129101175 [PIK3R1_2_3], 129112007 [PIK3R1_2_3], zgc:158659, 129094279 [PIK3CA_B_D], 129115605 [PIK3CA_B_D])
pik3r3b group -> akt3a group (akt3a, akt3b, akt1, akt2, 129115847 [AKT], 129116975 [AKT]) (indirect effect)
akt3a group -> mtor (phosphorylation)
ptk2aa/129109785 [PTK2] -> pik3r3b group
ilk/129089284 [ILK] -| gsk3ba (phosphorylation)
ilk/129089284 [ILK] -> akt3a group (phosphorylation)
gsk3ba -| ctnnb1/129097025 [CTNNB1] (phosphorylation)
ctnnb1/129097025 [CTNNB1] -> ccnd1 group (ccnd1, ccndx, ccnd2a, 129108229 [CCND1], 129112322 [CCND2]) (indirect effect)
egf group (egf, vegfc, vegfd, hgfb, hgfa, igf3, igf1, pdgfab, pdgfba, pgfb, pdgfc, pdgfd, vegfba, vegfab, vegfaa, 129111975 [VEGFC_D], 129107431 [PGF]) -> egfra group (egfra, erbb2, kdrl, flt1, flt4, igf1ra, kdr, met, pdgfra, pdgfrb, 129110777 [EGFR], 129108015 [IGF1R], 129113389 [PDGFRB])

## Genes
pik3cb (129090356): phosphatidylinositol 4,5-bisphosphate 3-kinase catalytic subunit beta isoform [K00922; EC 2.7.1.153]
zgc:158659 (129093032): phosphatidylinositol 4,5-bisphosphate 3-kinase catalytic subunit alpha isoform [K00922; EC 2.7.1.153]
129094279: phosphatidylinositol 4,5-bisphosphate 3-kinase catalytic subunit alpha isoform-like [K00922; EC 2.7.1.153]
pik3cd (129099623): phosphatidylinositol 4,5-bisphosphate 3-kinase catalytic subunit delta isoform [K00922; EC 2.7.1.153]
129115605: phosphatidylinositol 4,5-bisphosphate 3-kinase catalytic subunit alpha isoform [K00922; EC 2.7.1.153]
129097025: catenin beta-1-like [K02105]
ctnnb1 (129110275): catenin beta-1 isoform X1 [K02105]
pik3r3b (129094332): phosphoinositide-3-kinase, regulatory subunit 3b (gamma) [K02649]
129094609: phosphatidylinositol 3-kinase regulatory subunit gamma-like [K02649]
129101175: phosphatidylinositol 3-kinase regulatory subunit alpha-like [K02649]
pik3r1 (129102021): phosphatidylinositol 3-kinase regulatory subunit alpha isoform X1 [K02649]
pik3r2 (129110782): phosphatidylinositol 3-kinase regulatory subunit beta [K02649]
129112007: phosphatidylinositol 3-kinase regulatory subunit gamma-like isoform X1 [K02649]
gsk3ba (129104375): glycogen synthase kinase-3 beta isoform X1 [K03083; EC 2.7.11.26]
vwf (129108011): von Willebrand factor [K03900]
fga (129093305): fibrinogen alpha chain [K03903]
fgb (129093197): fibrinogen beta chain [K03904]
fgg (129096360): fibrinogen gamma chain [K03905]
129095872: complement C3-like [K03990]
129116349: LOW QUALITY PROTEIN: complement C3-like [K03990]
129116350: complement C3-like [K03990]
egf (129090086): pro-epidermal growth factor [K04357]
pdgfab (129098582): platelet-derived growth factor alpha polypeptide b [K04359]
129110777: LOW QUALITY PROTEIN: melanoma receptor tyrosine-protein kinase-like [K04361; EC 2.7.10.1]
egfra (129111957): epidermal growth factor receptor [K04361; EC 2.7.10.1]
pdgfra (129094441): platelet-derived growth factor receptor alpha [K04363; EC 2.7.10.1]
129090904: ras-related C3 botulinum toxin substrate 1-like [K04392]
129099081: ras-related C3 botulinum toxin substrate 1-like [K04392]
129096930: cell division control protein 42 homolog [K04393]
129100362: cell division control protein 42 homolog isoform X1 [K04393]
cdc42 (129105173): cell division control protein 42 homolog [K04393]
cdc42l (129109580): cell division cycle 42, like [K04393]
flna (129100285): filamin-A [K04437]
akt3a (129091996): RAC-gamma serine/threonine-protein kinase [K04456; EC 2.7.11.1]
akt3b (129096351): RAC-gamma serine/threonine-protein kinase [K04456; EC 2.7.11.1]
akt1 (129103636): RAC-alpha serine/threonine-protein kinase [K04456; EC 2.7.11.1]
akt2 (129105750): RAC-beta serine/threonine-protein kinase [K04456; EC 2.7.11.1]
129115847: RAC-beta serine/threonine-protein kinase-like [K04456; EC 2.7.11.1]
129116975: RAC-beta serine/threonine-protein kinase-like isoform X1 [K04456; EC 2.7.11.1]
ccnd1 (129102238): G1/S-specific cyclin-D1 [K04503]
129108229: G1/S-specific cyclin-D1-like [K04503]
129091841: thrombospondin-2-like [K04659]
thbs2a (129091904): thrombospondin-2 [K04659]
comp (129094095): cartilage oligomeric matrix protein [K04659]
thbs4a (129101774): thrombospondin-4a [K04659]
thbs4b (129102050): thrombospondin-4-B [K04659]
thbs3a (129110049): thrombospondin-3a [K04659]
erbb2 (129090945): LOW QUALITY PROTEIN: receptor tyrosine-protein kinase erbB-2 [K05083; EC 2.7.10.1]
igf1ra (129107750): insulin-like growth factor 1a receptor [K05087; EC 2.7.10.1]
129108015: insulin-like growth factor 1 receptor [K05087; EC 2.7.10.1]
pdgfrb (129090064): platelet-derived growth factor receptor beta isoform X1 [K05089; EC 2.7.10.1]
129113389: platelet-derived growth factor receptor beta-like isoform X1 [K05089; EC 2.7.10.1]
kdrl (129090091): vascular endothelial growth factor receptor kdr-like [K05096; EC 2.7.10.1]
flt1 (129110610): vascular endothelial growth factor receptor 1 isoform X1 [K05096; EC 2.7.10.1]
flt4 (129089669): vascular endothelial growth factor receptor 3 [K05097; EC 2.7.10.1]
kdr (129094563): vascular endothelial growth factor receptor 2 isoform X1 [K05098; EC 2.7.10.1]
met (129108330): hepatocyte growth factor receptor isoform X1 [K05099; EC 2.7.10.1]
vegfba (129090416): vascular endothelial growth factor A-A [K05448]
vegfab (129107025): vascular endothelial growth factor Ab isoform X1 [K05448]
vegfaa (129109175): vascular endothelial growth factor A-A isoform X1 [K05448]
vegfc (129096485): vascular endothelial growth factor C [K05449]
vegfd (129108697): vascular endothelial growth factor D [K05449]
129111975: vascular endothelial growth factor C-like [K05449]
pdgfc (129090242): platelet-derived growth factor C isoform X1 [K05450]
pdgfd (129092690): platelet-derived growth factor D [K05450]
igf3 (129100310): insulin-like growth factor 3 [K05459]
igf1 (129112224): insulin-like growth factor I [K05459]
hgfb (129108117): hepatocyte growth factor [K05460]
hgfa (129112829): hepatocyte growth factor a [K05460]
lamc1 (129113226): laminin, gamma 1 [K05635]
lamb1a (129108188): laminin, beta 1 [K05636]
lamb1b (129112824): laminin, beta 1 [K05636]
lama2 (129107593): laminin, alpha 1/2 [K05637]
lama1 (129110515): laminin, alpha 1/2 [K05637]
129092024: cadherin 1, type 1, E-cadherin [K05689]
129107906: cadherin 1, type 1, E-cadherin [K05689]
actb1 (129095232): actin, cytoplasmic 1 [K05692]
actb2 (129097901): actin, cytoplasmic 2 [K05692]
129100639: actin, cytoplasmic 1-like [K05692]
129100647: actin, cytoplasmic-like [K05692]
actn4 (129094695): alpha-actinin-4 isoform X1 [K05699]
actn1 (129103163): alpha-actinin-1 isoform X1 [K05699]
129091047: vinculin isoform X1 [K05700]
129092286: vinculin-like [K05700]
src (129099351): proto-oncogene tyrosine-protein kinase Src [K05704; EC 2.7.10.2]
129105318: proto-oncogene tyrosine-protein kinase Src-like isoform X1 [K05704; EC 2.7.10.2]
fn1a (129104149): fibronectin 1a [K05717]
fn1b (129107726): fibronectin 1b isoform X1 [K05717]
zmp:0000001082 (129095973): integrin alpha-D [K05718]
itgb1a (129110532): integrin beta-1a [K05719]
129111555: integrin beta-1-like [K05719]
ptk2aa (129097362): protein tyrosine kinase 2aa [K05725; EC 2.7.10.2]
129109785: focal adhesion kinase 1-like isoform X1 [K05725; EC 2.7.10.2]
arhgef6 (129089742): rho guanine nucleotide exchange factor 6 isoform X1 [K05729]
col1a1b (129091393): collagen type I alpha [K06236]
col1a2 (129096791): collagen type I alpha [K06236]
col1a1a (129097917): collagen type I alpha [K06236]
129089317: collagen alpha-1(IV) chain-like [K06237]
col4a5 (129093752): collagen alpha-5(IV) chain [K06237]
129093753: LOW QUALITY PROTEIN: collagen alpha-6(IV) chain-like [K06237]
col4a2 (129104826): collagen alpha-2(IV) chain [K06237]
col4a1 (129104827): collagen alpha-1(IV) chain [K06237]
129111650: LOW QUALITY PROTEIN: collagen alpha-5(IV) chain-like [K06237]
129116159: LOW QUALITY PROTEIN: collagen alpha-1(I) chain-like [K06237]
col6a1 (129088862): collagen alpha-1(VI) chain [K06238]
129104207: collagen alpha-2(VI) chain-like isoform X1 [K06238]
129104304: collagen alpha-3(VI) chain isoform X1 [K06238]
129109276: LOW QUALITY PROTEIN: collagen alpha-6(VI) chain-like [K06238]
129109415: LOW QUALITY PROTEIN: collagen alpha-6(VI) chain-like [K06238]
col6a4a (129109416): collagen alpha-6(VI) chain isoform X1 [K06238]
col6a2 (129113740): collagen alpha-2(VI) chain [K06238]
lama5 (129099461): laminin, alpha 3/5 [K06240]
129113837: laminin, alpha 3/5 [K06240]
lama4 (129107237): laminin, alpha 4 [K06241]
lamb2 (129099485): laminin, beta 2 [K06243]
lamb2l (129099685): laminin, beta 2 [K06243]
lamb3 (129105634): laminin, beta 3 [K06244]
lamb4 (129108065): laminin, beta 4 [K06245]
lamc2 (129089245): laminin, gamma 2 [K06246]
lamc3 (129102367): laminin, gamma 3 [K06247]
chad (129091123): chondroadherin [K06248]
reln (129108215): reelin [K06249; EC 3.4.21.-]
vtna (129093911): vitronectin a [K06251]
vtnb (129113539): vitronectin b [K06251]
tnr (129114961): tenascin-R [K06252]
tln2a (129098768): talin-2a [K06271]
tln1 (129102890): talin-1 [K06271]
tln2b (129107738): talin-2 [K06271]
129089284: integrin-linked protein kinase [K06272; EC 2.7.11.1]
ilk (129113436): integrin-linked protein kinase [K06272; EC 2.7.11.1]
parvb (129108043): beta-parvin isoform X1 [K06275]
parvaa (129108053): parvin, alpha a [K06275]
parvg (129108067): gamma-parvin isoform X1 [K06275]
129091023: integrin alpha-X-like [K06461]
itgb2 (129105074): integrin beta-2 [K06464]
itga1 (129102114): integrin alpha-1 [K06480]
129101066: integrin alpha-2-like [K06481]
itga3b (129091227): integrin alpha-3b [K06482]
129098512: LOW QUALITY PROTEIN: integrin alpha-3-like [K06482]
129101192: LOW QUALITY PROTEIN: integrin alpha-3-like [K06482]
itga4 (129104366): integrin alpha-4 [K06483]
itga5 (129100280): LOW QUALITY PROTEIN: integrin alpha-5 [K06484]
129105437: integrin alpha-5-like [K06484]
itga6a (129105118): integrin alpha-6 [K06485]
itga6b (129112253): integrin alpha-6b isoform X1 [K06485]
itgav (129104281): integrin alpha-V [K06487]
itgb3b (129091085): integrin beta-3b [K06493]
129098443: integrin beta-3-like [K06493]
itgb4 (129091176): integrin beta-4 [K06525]
vcam1b (129094527): vascular cell adhesion protein 1b [K06527]
itga7 (129105293): integrin alpha-7 [K06583]
itga8 (129109193): integrin alpha-8 [K06584]
itga9 (129092235): integrin alpha-9 [K06585]
itga10 (129109773): integrin alpha 10 [K06586]
129103203: integrin alpha 11 [K06587]
itga11b (129108724): integrin alpha 11 [K06587]
itgb5 (129104441): integrin beta-5 [K06588]
itgb6 (129101420): integrin beta-6 [K06589]
itgb8 (129097407): integrin beta-8 [K06591]
npnta (129095919): nephronectin [K06824]
fbn1 (129106748): fibrillin 1 [K06825]
mtor (129099278): serine/threonine-protein kinase mTOR isoform X1 [K07203; EC 2.7.11.1]
rac2 (129095456): ras-related C3 botulinum toxin substrate 2 [K07860]
rac3b (129093091): ras-related C3 botulinum toxin substrate 3b [K07861]
129092367: collagen type IX alpha [K08131]
col9a1a (129095982): collagen type IX alpha [K08131]
col9a2 (129097747): collagen type IX alpha [K08131]
129097751: collagen type IX alpha [K08131]
col9a3 (129099923): collagen type IX alpha [K08131]
ccndx (129098265): cyclin Dx [K10151]
ccnd2a (129107686): G1/S-specific cyclin-D2a [K10151]
129112322: G1/S-specific cyclin-D2-like [K10151]
tgfb1a (129090601): transforming growth factor, beta 1a [K13375]
129103143: thrombospondin-1-like [K16857]
thbs1b (129106838): thrombospondin-1 [K16857]
pgfb (129103539): placenta growth factor [K16859]
129107431: placenta growth factor [K16859]
fermt1 (129107186): kindlin 1 [K17082]
fermt2 (129103450): kindlin 2 [K17083]
fermt3b (129089927): fermitin family homolog 3b [K17084]
pdgfba (129095376): serine/threonine-protein kinase LATS1 [K17386]
col2a1a (129099970): collagen type II alpha [K19719]
col2a1b (129105880): collagen type II alpha [K19719]
fras1 (129101045): extracelluar matrix protein FRAS1 [K23379]
frem2b (129091578): FRAS1-related extracelluar matrix protein 1/2 [K23380]
frem1a (129093268): FRAS1-related extracelluar matrix protein 1/2 [K23380]
frem2a (129113661): FRAS1-related extracelluar matrix protein 1/2 [K23380]
frem1b (129113673): FRAS1-related extracelluar matrix protein 1/2 [K23380]
flnba (129105562): filamin-B [K27392]
